phaeogem Chrysoparadoxa australica: lipid IVA biosynthesis (generic)
Organism: Chrysoparadoxa australica
6 reactions and 9 genes.

1. RXN-22480
   UDP-N-acetyl-α-D-glucosamine + a (3R)-3-hydroxyacyl-[acyl-carrier protein] => UDP-3-O-[(3R)-3-hydroxyacyl]-N-acetyl-α-D-glucosamine + a soluble [acyl-carrier protein]  (cytosol)
   Genes: C_australica_Contig_17786_1_1 and C_australica_Contig_3765_2_1

2. RXN-22481
   UDP-3-O-[(3R)-3-hydroxyacyl]-N-acetyl-α-D-glucosamine + H2O => UDP-3-O-[(3R)-3-hydroxyacyl]-α-D-glucosamine + acetate  (cytosol)
   Genes: predicted_H_canaliculatus_M_contigs67734_1_1_vs_C-australica_Contig_19086

3. RXN-22482
   a (3R)-3-hydroxyacyl-[acyl-carrier protein] + UDP-3-O-[(3R)-3-hydroxyacyl]-α-D-glucosamine => UDP-2-N,3-O-bis[(3R)-3-hydroxyacyl]-α-D-glucosamine + a soluble [acyl-carrier protein] + H+  (cytosol)
   Genes: (C_australica_Contig_20070_1_1) or (C_australica_Contig_9300_1_1) or (C_australica_Contig_3765_2_1)

4. RXN-22483
   UDP-2-N,3-O-bis[(3R)-3-hydroxyacyl]-α-D-glucosamine + H2O => a lipid X + UMP + 2 H+  (cytosol)
   Genes: (C_australica_Contig_9091_2_1) or (C_australica_Contig_16915_2_1)

5. RXN-22484
   a lipid X + UDP-2-N,3-O-bis[(3R)-3-hydroxyacyl]-α-D-glucosamine => a lipid A disaccharide + UDP + H+  (cytosol)
   Genes: C_australica_Contig_2128_2_1

6. RXN-22485
   a lipid A disaccharide + ATP => a lipid IVA + ADP + H+  (cytosol)
   Genes: C_australica_Contig_8677_1_1

Genes: C_australica_Contig_17786_1_1, C_australica_Contig_3765_2_1, predicted_H_canaliculatus_M_contigs67734_1_1_vs_C-australica_Contig_19086, C_australica_Contig_20070_1_1, C_australica_Contig_9300_1_1, C_australica_Contig_9091_2_1, C_australica_Contig_16915_2_1, C_australica_Contig_2128_2_1, C_australica_Contig_8677_1_1